Pyruvate metabolism in Erythrobacter atlanticus s21 N3
Subsystem of EMBL GEMs Erythrobacter atlanticus s21 N3, a genome-scale metabolic model of Erythrobacter atlanticus s21 N3. It holds 7 reactions and 5 genes.
The model file names no subsystems; reactions are grouped by the subsystem or pathway that their identifiers have in BiGG, VMH, KEGG or MetaCyc, so a group may be only a fragment of its pathway.

- Acetate + ATP + CoA => Acetyl-CoA + AMP + Diphosphate in the cytosol. Acetyl-CoA synthetase (EC 6.2.1.1), encoded by WP_048885583.1.
- Acetaldehyde + CoA + NAD+ <=> Acetyl-CoA + H+ + NADH in the cytosol. Acetaldehyde dehydrogenase (acetylating) (EC 1.2.1.10), encoded by WP_048884752.1.
- Ethanol + NAD+ <=> Acetaldehyde + H+ + NADH in the cytosol. Alcohol dehydrogenase (ethanol) (EC 1.1.1.71), encoded by WP_048884826.1.
- Acetol + H+ + NADPH => (S)-Propane-1,2-diol + NADP+ in the cytosol. Aldose reductase (acetol), no gene assigned.
- Reduced glutathione + D-Lactaldehyde + NAD+ <=> H+ + (R)-S-Lactoylglutathione + NADH in the cytosol. D-Lactaldehyde NAD+ oxidoreductase (glutathione-formylating), encoded by WP_048884826.1.
- D-Lactate + NAD+ <=> H+ + NADH + Pyruvate in the cytosol. D-lactate dehydrogenase (EC 1.1.1.28), encoded by WP_048885117.1.
- H+ + Oxaloacetate => CO2 + Pyruvate in the cytosol. Oxaloacetate decarboxylase (EC 4.1.1.3), encoded by WP_048885033.1.

Genes: WP_048884752.1, WP_048885583.1, WP_048884826.1, WP_048885117.1, WP_048885033.1